Organism: Methanosarcina horonobensis HB-1 = JCM 15518. Proteins placed by automatic annotation (unreviewed entries).

Member: cysteate synthase (EC 2.5.1.76). Genes: MSHOH_1390 (A0A0E3SEE4)
  O-phospho-L-serine + sulfite + H(+) = L-cysteate + phosphate [RHEA:26486]

Pathway: coenzyme M biosynthesis (cofactor biosynthesis) in Methanosarcina horonobensis HB-1 = JCM 15518.
